CTP biosynthesis via de novo pathway in Parvularcula marina

Class: Pyrimidine metabolism. Proteins placed by automatic annotation (unreviewed entries).

Sub-pathway: UDP from UMP (UMPK route)
Step 1 of 1: UMP kinase (EC 2.7.4.22). Genes: pyrH (DX908_10730, A0A371RJR5)
  UMP + ATP = UDP + ADP [RHEA:24400]

Sub-pathway: CTP from UDP
Step 2 of 2: CTP synthase (glutamine hydrolyzing) (EC 6.3.4.2). Genes: pyrG (DX908_15735, A0A371R8J7)
  UTP + L-glutamine + ATP + H2O = CTP + L-glutamate + ADP + phosphate + 2 H(+) [RHEA:26426]
  UTP + NH4(+) + ATP = CTP + ADP + phosphate + 2 H(+) [RHEA:16597]
  L-glutamine + H2O = L-glutamate + NH4(+) [RHEA:15889]
